Exchange and demand reactions in unclassified Prevotella (metagenomic species pangenome msp_0339)
Subsystem of Gut microbiome atlas model msp_0339, a genome-scale metabolic model of unclassified Prevotella (metagenomic species pangenome msp_0339). It holds 145 reactions.

Boundary reactions, boundary, both ways: Cl-; Cu2+; Mg; Ca2+; H2O; H2; Fe2+; fe3; L-Alanine; L-Arginine; L-Asparagine; L-Aspartate; L-Cysteine; L-Glutamate; L-Glutamine; L-Histidine; L-Isoleucine; L-Leucine; L-Lysine; L-Methionine; L-Phenylalanine; L-Threonine; L-Tryptophan; L-Tyrosine; L-Valine; Glycine; L-Proline; Mn2+; Co2+; Folate; H+; Zn2+; L-Serine.
Boundary reactions, boundary, enters the system: Sulfate; Nitrite; Phosphate; D-Glucose; Adenosine; AMP; Deoxyadenosine; Deoxycytidine; D-Ribose; Heme; HYXN; Inosine; LACT; L-Arabinose; Maltose; Niacin; Pyridoxal; Riboflavin; Sucrose; Thyminose; Uracil; Uridine; D-Arabinose; PAN; D-Fructose; D-Mannose; L-Rhamnose; beta D-Galactose; Starch; Melibiose.
Boundary reactions, boundary, leaves the system: NH3; Biomass; Butyrate; D-Lactate; Ethanol; Formate; Propionate; CO2; Acetate; Succinate; (S,S)-2,3-Butanediol; H2S; Acetaldehyde; Choline; Acetoacetate; Formaldehyde; Fumarate; indol; Isovaleric acid.
Boundary reactions, boundary, closed by default: O2; Amylotriose; BIOT; Cytidine; Cytosine; D-Alanine; Deoxyguanosine; Deoxyinosine; Deoxyuridine; D-Serine; GLUM; Glycerol; GSH; Guanine; Homocysteine; L-Inositol; Ornithine; PPi; XAN; (R)-3-Hydroxybutanoate; 5'-Deoxyadenosine; Calomide; Carnosine; Cbl; Citrate; Cys-Gly; Dulcose; Glycolaldehyde; Maltohexaose; Methanol; N-Acetyl-D-glucosamine; PM; Putrescine; Salicin; Sorbitol; Spermidine; Taurine; Thiamin; TRHL; Ursin; Oxidized glutathione; Adenine; Nicotinamide; D-Glutamate; N-Acetyl-D-mannosamine; Siroheme; Selenate; Menaquinone 7; 2-Demethylmenaquinone 8; Menaquinone 8; Ubiquinone-8; ABEE; Neu5Ac; Nicotinamide ribonucleotide; 1,2-Diacyl-sn-glycerol dioctadecanoyl; Cholesterol; D-Mannitol; L-Fucose; Arabinan; Amylose; Melitose; H2O2; Sulfite.